Glycerolipid metabolism - Acanthopagrus latus (yellowfin seabream)
KEGG pathway alat00561
Organism: Acanthopagrus latus (yellowfin seabream) (Eukaryotes > Animals > Fishes > other Teleostei)
Projected from a reference pathway through KEGG orthologs, so not all of it need apply to this organism.
Class: Metabolism > Lipid metabolism

[Triacylglycerol biosynthesis (module M00089, complete in this genome)]
1) sn-Glycerol 3-phosphate => 1-Acyl-sn-glycerol 3-phosphate. sn-Glycerol 3-phosphate + Acyl-CoA <=> 1-Acyl-sn-glycerol 3-phosphate + CoA (R00851, EC 2.3.1.15). Catalysed by glycerol-3-phosphate O-acyltransferase 1/2: gpam (119009808), gpat2 (119019010); glycerol-3-phosphate O-acyltransferase 3/4: 119019320, agpat9l (119019391), gpat3 (119029702), 119030360.
2) 1-Acyl-sn-glycerol 3-phosphate => Phosphatidate. Phosphatidate + CoA <=> 1-Acyl-sn-glycerol 3-phosphate + Acyl-CoA (R02241, EC 2.3.1.51). Catalysed by lysophosphatidate acyltransferase: agpat2 (119029644); lysocardiolipin and lysophospholipid acyltransferase: lclat1 (119004989); lysophospholipid acyltransferase 1/2: mboat2a (119004825), mboat1 (119005885), mboat2b (119012187); lysophosphatidic acid acyltransferase / lysophosphatidylinositol acyltransferase: agpat3 (119025734), agpat4 (119034193); lysophosphatidiate acyltransferase: agpat5 (119033965).
3) Phosphatidate => 1,2-Diacyl-sn-glycerol. Phosphatidate + H2O <=> 1,2-Diacyl-sn-glycerol + Orthophosphate (R02239, EC 3.1.3.4). Catalysed by phospholipid phosphatase: plpp2a (119004969), 119011562, ppap2d (119013975), 119018935, 119020296, plpp3 (119028551), plpp2b (119028818), plpp1a (119029924); phosphatidate phosphatase LPIN: 119008499, lpin2 (119010574), si:ch73-21k16.1 (119012333), lpin1 (119018485), 119020925; diacylglycerol diphosphate phosphatase / phosphatidate phosphatase: plpp5 (119020017), plpp4 (119033093).
4) 1,2-Diacyl-sn-glycerol => Triacylglycerol. Triacylglycerol + CoA <=> 1,2-Diacyl-sn-glycerol + Acyl-CoA (R02251, EC 2.3.1.20). Catalysed by diacylglycerol O-acyltransferase 1: dgat1b (119005764), dgat1a (119016775), 119023772; diacylglycerol O-acyltransferase 2: mogat3b (119031173), dgat2 (119031819).

[Acylglycerol degradation (module M00098, complete in this genome)]
1) Triacylglycerol => 1,2-Diacyl-sn-glycerol. Triacylglycerol + H2O <=> 1,2-Diacyl-sn-glycerol + Fatty acid (R02250, EC 3.1.1.3). Catalysed by bile salt-stimulated lipase: 119019369, 119030027, 119030069, 119030526; patatin-like phospholipase domain-containing protein 3: pnpla3 (119032811); pancreatic lipase-related protein 1: 119033756; patatin-like phospholipase domain-containing protein 2: 119023544, 119023958, 119023963, pnpla2 (119024376); hepatic triacylglycerol lipase: lipca (119017916); endothelial lipase: lipg (119019247).
2) 1,2-Diacyl-sn-glycerol => 1-Acylglycerol. 1,2-Diacyl-sn-glycerol + H2O <=> 1-Acylglycerol + Fatty acid (R02687, EC 3.1.1.3). Catalysed by bile salt-stimulated lipase: 119019369, 119030027, 119030069, 119030526; patatin-like phospholipase domain-containing protein 3: pnpla3; pancreatic lipase-related protein 1: 119033756; patatin-like phospholipase domain-containing protein 2: 119023544, 119023958, 119023963, pnpla2; hepatic triacylglycerol lipase: lipca; endothelial lipase: lipg.
3) 1-Acylglycerol => Glycerol. 1-Acylglycerol + H2O <=> Glycerol + Fatty acid (R01351, EC 3.1.1.23). Catalysed by acylglycerol lipase: mgll (119022633); abhydrolase domain-containing protein 16A: abhd16a (119006334).

[Further reactions]
* Glycerol => sn-Glycerol 3-phosphate. ATP + Glycerol <=> ADP + sn-Glycerol 3-phosphate (R00847, EC 2.7.1.30). Catalysed by glycerol kinase: gk (119015232), 119025545.
* 1-Acylglycerol => 1-Acyl-sn-glycerol 3-phosphate. ATP + 1-Acylglycerol <=> ADP + 1-Acyl-sn-glycerol 3-phosphate (R02757, EC 2.7.1.94). Catalysed by acylglycerol kinase: agk (119024914).
* 1-Acylglycerol => 1,2-Diacyl-sn-glycerol. Acyl-CoA + 1-Acylglycerol <=> CoA + 1,2-Diacyl-sn-glycerol (R03755, EC 2.3.1.22). Catalysed by 2-acylglycerol O-acyltransferase 2: mogat3a (119026597), mogat2 (119031892); DGAT1/2-independent enzyme synthesizing storage lipids: tmem68 (119011130).
* 1,2-Diacyl-sn-glycerol => Phosphatidate. ATP + 1,2-Diacyl-sn-glycerol <=> ADP + Phosphatidate (R02240, EC 2.7.1.107). Catalysed by diacylglycerol kinase (ATP): dgkb (119005520), 119007391, dgkza (119015360), dgkab (119021220), dgkaa (119022335), dgkzb (119024362), dgkh (119026000), dgkg (119026113), si:dkey-172j4.3 (119027317), dgke (119030278), dgki (119032173), 119034415.
* Digalactosyl-diacylglycerol => 1,2-Diacyl-3-beta-D-galactosyl-sn-glycerol. Digalactosyl-diacylglycerol + H2O <=> 1,2-Diacyl-3-beta-D-galactosyl-sn-glycerol + D-Galactose (R04470, EC 3.2.1.22). Catalysed by alpha-galactosidase: gla (119007476).
* Triacylglycerol => Fatty acid + 1,2-Diacyl-sn-glycerol. Glycerol + Fatty acid <=> Triacylglycerol (R01350, EC 3.1.1.34). Catalysed by lipoprotein lipase: lpl2a (119028769), lpla (119028900).
* 1-Acylglycerol => 1,2-Diacyl-sn-glycerol. 2,3-Dehydroacyl-CoA + 1-Acylglycerol <=> CoA + 1,2-Diacyl-sn-glycerol (R03756, EC 2.3.1.22). Catalysed by 2-acylglycerol O-acyltransferase 2: mogat3a, mogat2; DGAT1/2-independent enzyme synthesizing storage lipids: tmem68.
* Glycerone => Glycerone phosphate. ATP + Glycerone <=> ADP + Glycerone phosphate (R01011, EC 2.7.1.29). Catalysed by triose/dihydroxyacetone kinase / FAD-AMP lyase (cyclizing): tkfc (119027000).
* Glycerol <=> D-Glyceraldehyde. Glycerol + NAD+ <=> D-Glyceraldehyde + NADH + H+ (R01036, EC 1.1.1.21). Catalysed by aldehyde reductase: akr1b1.2 (119032787).
* D-Glyceraldehyde <=> D-Glycerate. D-Glyceraldehyde + NAD+ + H2O <=> D-Glycerate + NADH + H+ (R01752, EC 1.2.1.3). Catalysed by aldehyde dehydrogenase (NAD+): 119006796, 119011577, aldh16a1 (119013508), 119030206, aldh3a2b (119031467); aldehyde dehydrogenase family 9 member A1: aldh9a1b (119011614), aldh9a1a.1 (119029163); aldehyde dehydrogenase family 7 member A1: aldh7a1 (119028977).
* D-Glycerate => 2-Phospho-D-glycerate. D-Glycerate + ATP <=> 2-Phospho-D-glycerate + ADP (R08572, EC 2.7.1.165). Catalysed by glycerate 2-kinase: glyctk (119021051).
* Glycerol <=> D-Glyceraldehyde. Glycerol + NADP+ <=> D-Glyceraldehyde + NADPH + H+ (R01041, EC 1.1.1.2, 1.1.1.21). Catalysed by alcohol dehydrogenase (NADP+): akr1a1a (119019581), akr1a1b (119028837); aldehyde reductase: akr1b1.2.

[Modules complete in this genome]
* Acylglycerol degradation (M00098)
* Triacylglycerol biosynthesis (M00089)
